Chromatin organisation > nucleosome remodeling > other chromatin remodeling activities > Rad5/16-like group
Setaria viridis, MapMan bin assignment (PLAZA 5.0)

Identifier: 12.4.8.3
Parent bin: Chromatin organisation > nucleosome remodeling > other chromatin remodeling activities
Child terms with annotated genes: Chromatin organisation > nucleosome remodeling > other chromatin remodeling activities > Rad5/16-like group > chromatin remodeling factor (Rad5) (6); Chromatin organisation > nucleosome remodeling > other chromatin remodeling activities > Rad5/16-like group > chromatin remodeling factor (Rad5-like) (1); Chromatin organisation > nucleosome remodeling > other chromatin remodeling activities > Rad5/16-like group > chromatin remodeling factor (Ris1) (4)

Chromatin organisation > nucleosome remodeling > other chromatin remodeling activities > Rad5/16-like group > chromatin remodeling factor (Rad5) (6):
LOC117842167, LOC117865542, LOC117844596, LOC117864259, LOC117852960, LOC117848288

Chromatin organisation > nucleosome remodeling > other chromatin remodeling activities > Rad5/16-like group > chromatin remodeling factor (Rad5-like) (1):
- LOC117845918 (DNA repair protein RAD16)

Chromatin organisation > nucleosome remodeling > other chromatin remodeling activities > Rad5/16-like group > chromatin remodeling factor (Ris1) (4):
LOC117842167, LOC117848288, LOC117854595, LOC117864259
